L-homocysteine biosynthesis in Chromobacterium violaceum

Class: Amino-acid biosynthesis. Proteins placed by automatic annotation (unreviewed entries).

Sub-pathway: L-homocysteine from S-adenosyl-L-homocysteine
Step 1 of 1: adenosylhomocysteinase (EC 3.13.2.1). Genes: ahcY (CBW21_08885, A0A1R0MCS9)
  S-adenosyl-L-homocysteine + H2O = L-homocysteine + adenosine [RHEA:21708]
